# Streptomycin biosynthesis - Neomicrococcus aestuarii
KEGG pathway nae00521
Organism: Neomicrococcus aestuarii (Prokaryotes > Bacteria > Actinomycetota > Neomicrococcus)
Projected from a reference pathway through KEGG orthologs, so not all of it need apply to this organism.
Class: Metabolism > Biosynthesis of other secondary metabolites

dTDP-L-Rha biosynthesis, Glc-1P => dTDP-L-Rha (module M00793, complete in this genome)
Step 1: D-Glucose 1-phosphate => dTDP-glucose. dTTP + D-Glucose 1-phosphate <=> Diphosphate + dTDP-glucose (R02328, EC 2.7.7.24). Catalysed by glucose-1-phosphate thymidylyltransferase: BHE16_04840.
Step 2: dTDP-glucose => dTDP-4-oxo-6-deoxy-D-glucose. dTDP-glucose <=> dTDP-4-oxo-6-deoxy-D-glucose + H2O (R06513, EC 4.2.1.46). Catalysed by dTDP-glucose 4,6-dehydratase: BHE16_01505.
Step 3: dTDP-4-oxo-6-deoxy-D-glucose <=> dTDP-4-dehydro-beta-L-rhamnose (R06514, EC 5.1.3.13). Catalysed by dTDP-4-dehydrorhamnose 3,5-epimerase/reductase: BHE16_01510.
Step 4: dTDP-4-dehydro-beta-L-rhamnose => dTDP-L-rhamnose. dTDP-L-rhamnose + NADP+ <=> dTDP-4-dehydro-beta-L-rhamnose + NADPH + H+ (R02777, EC 1.1.1.133). Catalysed by dTDP-4-dehydrorhamnose 3,5-epimerase/reductase: BHE16_01510.

Further reactions
- D-Glucose 1-phosphate <=> D-Glucose 6-phosphate (R08639, EC 5.4.2.2). Catalysed by phosphoglucomutase: BHE16_07915.
- D-Glucose 6-phosphate <=> 1D-myo-Inositol 3-phosphate (R07324, EC 5.5.1.4). Catalysed by myo-inositol-1-phosphate synthase: BHE16_08340.
- 1D-myo-Inositol 3-phosphate => myo-Inositol. 1D-myo-Inositol 3-phosphate + H2O <=> myo-Inositol + Orthophosphate (R01187, EC 3.1.3.25). Catalysed by myo-inositol-1(or 4)-monophosphatase: BHE16_04700, BHE16_05650.
- D-Glucose => D-Glucose 6-phosphate. ATP + D-Glucose <=> ADP + D-Glucose 6-phosphate (R00299, EC 2.7.1.2). Catalysed by glucokinase: BHE16_03385.

Modules complete in this genome
- dTDP-L-Rha biosynthesis, Glc-1P => dTDP-L-Rha (M00793)
